Translation factors in Methanohalophilus mahii DSM 5219

Genome GCF_000025865.1 (Euryarchaeota); 14 of 21 orthologous groups present.

- SUI1, Translation initiation factor 1 (eIF-1/SUI1) (COG0023): MMAH_RS01290 (WP_013036737.1, 102 aa)
- Efp, Translation elongation factor P (EF-P)/translation initiation factor 5A (eIF-5A) (COG0231): MMAH_RS09295 (WP_013038298.1, 127 aa)
- InfA, Translation initiation factor IF-1 (COG0361): MMAH_RS02390 (WP_048902088.1, 111 aa)
- FusA, Translation elongation factor EF-G, a GTPase (COG0480): MMAH_RS02680 (WP_013037007.1, 730 aa)
- InfB, Translation initiation factor IF-2, a GTPase (COG0532): MMAH_RS04345 (WP_048902256.1, 591 aa)
- SUI2, Translation initiation factor 2, alpha subunit (eIF-2alpha) (COG1093): MMAH_RS08505 (WP_013038143.1, 265 aa)
- GCD2, Translation initiation factor 2B subunit, eIF-2B alpha/beta/delta family (COG1184): MMAH_RS00860 (WP_013036650.1, 308 aa)
- eRF1, Peptide chain release factor 1 (eRF1) (COG1503): MMAH_RS00025 (WP_013036486.1, 415 aa)
- GCD7, Translation initiation factor 2, beta subunit (eIF-2beta)/eIF-5 N-terminal domain (COG1601): MMAH_RS08635 (WP_013038170.1, 202 aa)
- TIF6, Translation initiation factor 6 (eIF-6) (COG1976): MMAH_RS06035 (WP_013037655.1, 216 aa)
- EFB1, Translation elongation factor EF-1beta (COG2092): MMAH_RS08085 (WP_013038061.1, 89 aa)
- SelB, Selenocysteine-specific translation elongation factor SelB (COG3276): MMAH_RS00060 (WP_013036493.1, 346 aa)
- TEF1, Translation elongation factor EF-1alpha (GTPase) (COG5256): MMAH_RS02685 (WP_013037008.1, 422 aa)
- GCD11, Translation initiation factor 2, gamma subunit (eIF-2gamma, GTPase) (COG5257): MMAH_RS02425 (WP_013036959.1, 408 aa)
Not found in this genome: TufA (COG0050), Pth (COG0193), PrfA (COG0216), Tsf (COG0264), InfC (COG0290), PrfB (COG1186), PrfC (COG4108)
